Tetrahydrofolate interconversion in Dictyobacter alpinus

Class: One-carbon metabolism. Proteins placed by automatic annotation (unreviewed entries).

Member: glycine hydroxymethyltransferase (EC 2.1.2.1). Genes: glyA (KDA_34090, A0A402B9A7)
  (6R)-5,10-methylene-5,6,7,8-tetrahydrofolate + glycine + H2O = (6S)-5,6,7,8-tetrahydrofolate + L-serine [RHEA:15481]
Member: methenyltetrahydrofolate cyclohydrolase (EC 3.5.4.9); methylenetetrahydrofolate dehydrogenase (NADP(+)) (EC 1.5.1.5). Genes: folD (KDA_38340, A0A402BAM2)
  (6R)-5,10-methenyltetrahydrofolate + H2O = (6R)-10-formyltetrahydrofolate + H(+) [RHEA:23700]
  (6R)-5,10-methylene-5,6,7,8-tetrahydrofolate + NADP(+) = (6R)-5,10-methenyltetrahydrofolate + NADPH [RHEA:22812]
Other members. Genes: metF-2 (KDA_61240, A0A402BH86)
